Organism: Amborella trichopoda

Inferred computationally, by protein orthology, from the curated rice pathway; names of forms and residue numbers follow that pathway's proteins.

Steps in order:

1. CDP-DAG synthesis
Reaction: CTP [cytosol] + PA [cytosol] => CDP-DAG [endoplasmic reticulum membrane] + PPi [cytosol]
Enzyme or catalyst: LOC18432616 [endoplasmic reticulum membrane], phosphatidate cytidylyltransferase activity (EC 2.7.7.41)
Where:
  PA = phosphatidate(2-)
  CDP-DAG = CDP-diacylglycerol(2-)
Follows, from another pathway: Synthesis of phosphatidic acid
Next: step 2
Leads on, in another pathway, to: Synthesis of phosphatidylserine

2. CDP-diacylglycerol+glycerol-3-phosphate-->phosphatidylglycerol phosphate+CMP
Reaction: CDP-DAG [mitochondrial inner membrane] + G3P [mitochondrial matrix] => CMP [mitochondrial matrix] + Phosphatidylglycerol phosphate [mitochondrial inner membrane]
Enzyme or catalyst: CLS [mitochondrial inner membrane], CDP-diacylglycerol-glycerol-3-phosphate 3-phosphatidyltransferase activity (EC 2.7.8.5)
Where:
  G3P = sn-glycerol 3-phosphate(2-)
  CMP = cytidine 5'-monophosphate(2-)
Next: step 3

3. phosphatidylglycerol-phosphate+H2O-->phosphatidyl-glycerol+phosphate
Reaction: H2O [mitochondrial matrix] + Phosphatidylglycerol phosphate [mitochondrial inner membrane] => Pi [mitochondrial matrix] + L-1-phosphatidyl-glycerol [mitochondrial inner membrane]
Enzyme or catalyst: Phosphatidylglycerophosphatase (LOC18443223) [mitochondrial matrix], phosphatidylglycerophosphatase activity (EC 3.1.3.27)
Where:
  L-1-phosphatidyl-glycerol = an L-1-phosphatidyl-glycerol
Next: step 4

4. phosphatidyl-glycerol+CDP-diacylglycerol-->Cardiolipin+CMP
Reaction: L-1-phosphatidyl-glycerol [mitochondrial inner membrane] + CDP-DAG [mitochondrial inner membrane] => cardiolipin [mitochondrial inner membrane] + CMP [mitochondrial matrix]
Enzyme or catalyst: LOC18423599 [mitochondrial inner membrane], cardiolipin synthase activity (EC 2.7.8)

Genes (4): CLS, LOC18423599, LOC18432616, LOC18443223

These steps make up the pathway: Cardiolipin biosynthesis
Plant Reactome R-ATR-1119260; GO: cardiolipin biosynthetic process (GO:0032049)

Parent pathway: Fatty acid and lipid metabolism